Glutamate metabolism in Rhodobacter sphaeroides 2 4 1 2 4 1 ATCC BAA 808
Subsystem of EMBL GEMs Rhodobacter sphaeroides 2 4 1 2 4 1 ATCC BAA 808, a genome-scale metabolic model of Rhodobacter sphaeroides 2 4 1 2 4 1 ATCC BAA 808. It holds 5 reactions and 6 genes.
The model file names no subsystems; reactions are grouped by the subsystem or pathway that their identifiers have in BiGG, VMH, KEGG or MetaCyc, so a group may be only a fragment of its pathway.

reaction | equation | compartment | EC | gene rule | PMID
GLUNpp: Glutaminase | L-Glutamine + H2O => L-Glutamate + Ammonium | periplasm | 6.3.5.5 | YP_345256.1 | -
GLNS: Glutamine synthetase | ATP + L-Glutamate + Ammonium => ADP + L-Glutamine + H+ + Phosphate | cytosol | 6.3.1.2 | YP_351611.2 or YP_353220.1 | -
GLUN: Glutaminase | L-Glutamine + H2O => L-Glutamate + Ammonium | cytosol | 6.3.5.5 | YP_345256.1 | -
GLUDxi: Glutamate dehydrogenase  NAD | L-Glutamate + H2O + NAD+ => 2-Oxoglutarate + H+ + NADH + Ammonium | cytosol | 1.4.1.4 | YP_353473.1 | -
GLUSy: Glutamate synthase (NADPH) | 2-Oxoglutarate + L-Glutamine + H+ + NADPH => 2 L-Glutamate + NADP+ | cytosol | 1.4.1.13 | YP_354231.1 and YP_354234.1 | -

Genes: YP_351611.2, YP_353220.1, YP_353473.1, YP_345256.1, YP_354231.1, YP_354234.1